One subsystem of EMBL GEMs Knoellia sinensis KCTC 19936, a genome-scale metabolic model of Knoellia sinensis KCTC 19936: 4 reactions and 2 genes.
The model file names no subsystems; reactions are grouped by the subsystem or pathway that their identifiers have in BiGG, VMH, KEGG or MetaCyc, so a group may be only a fragment of its pathway.

1. MSHAMID
   H2O + Bimane conjugated mycothiol (mtb) -> 1D-myo-inositol 2-deoxy-D-glucopyranoside + Acetyl-cystine-bimane  (cytosol)
   Genes: WP_035914666.1

2. Mycothiol synthase
   Acetyl-CoA + Cys-1D-myo-inositol 2-deoxy-D-glucopyranoside -> CoA + Mycothiol (reduced)  (cytosol)
   Genes: WP_035912629.1

3. Metanesulfonate reductase  NADPH2, EC 1.8.2.2
   3 H2O + 3 NADP+ + Methanethiol <-> 4 H+ + Methanesulfonate + 3 NADPH  (cytosol)

4. PAPSSH, EC 3.6.2.2
   H2O + 3'-Phosphoadenylyl sulfate -> 2 H+ + Adenosine 3',5'-bisphosphate + Sulfate  (cytosol)

Genes: WP_035914666.1, WP_035912629.1

Subsystem: Sulfur metabolism